Tricarboxylic acid cycle in Coprinopsis cinerea okayama7#130

Class: Carbohydrate metabolism. Proteins placed by automatic annotation (unreviewed entries).

Sub-pathway: succinate from succinyl-CoA (ligase route)
Step 1 of 1: succinate--CoA ligase (ADP-forming) (EC 6.2.1.5). Genes: CC1G_04425 (A8N0K4), CC1G_10272 (A8N151)
  succinate + ATP + CoA = succinyl-CoA + ADP + phosphate [RHEA:17661]

Sub-pathway: fumarate from succinate (eukaryal route)
Step 1 of 1: succinate dehydrogenase (EC 1.3.5.1). Genes: CC1G_09250 (A8P545), CC1G_06084 (A8PA35)
  a quinone + succinate = fumarate + a quinol [RHEA:40523]
